MapMan bin: Carbohydrate metabolism > nucleotide sugar biosynthesis > UDP-N-acetylglucosamine biosynthesis > salvage biosynthesis
Species: Cardamine hirsuta
Database: MapMan bin assignment (PLAZA 5.0)
Identifier: 3.13.9.2
Parent bin: Carbohydrate metabolism > nucleotide sugar biosynthesis > UDP-N-acetylglucosamine biosynthesis
Child terms with annotated genes: Carbohydrate metabolism > nucleotide sugar biosynthesis > UDP-N-acetylglucosamine biosynthesis > salvage biosynthesis > N-acetylglucosamine kinase (1)

Carbohydrate metabolism > nucleotide sugar biosynthesis > UDP-N-acetylglucosamine biosynthesis > salvage biosynthesis > N-acetylglucosamine kinase (1):
- CARHR029950
